One subsystem of Lactobacillus_kitasatonis_MAG_01_testmultiplegenomes (TheMEMOLab/SalmonMicrobialGenomeAtlas_SMGA), a genome-scale metabolic model of Lactobacillus kitasatonis: 13 reactions and 1 gene.
The model file names no subsystems; reactions are grouped by the subsystem or pathway that their identifiers have in BiGG, VMH, KEGG or MetaCyc, so a group may be only a fragment of its pathway.

1. 5 aminolevulinate hydro lyase adding 5 aminolevulinate and cyclizing porphobilinogen forming, EC 4.2.1.24
   2 5-Amino-4-oxopentanoate → 2 H2O + H+ + Porphobilinogen  (cytosol)
   Genes: unknown gene

2. porphobilinogen 4 2 carboxyethyl 3 carboxymethylpyrrol 2 ylmethyltransferase hydrolysing, EC 2.5.1.61, 4.3.1.8
   H2O + 4 Porphobilinogen → 4 Ammonium + Hydroxymethylbilane  (cytosol)
   Genes: unknown gene

3. Hydroxymethylbilane hydro lyasecyclizing, EC 4.2.1.75
   Hydroxymethylbilane → H2O + Uroporphyrinogen III  (cytosol)
   Genes: unknown gene

4. S adenosyl L methionine uroporphyrin III C methyltransferase, EC 2.1.1.107
   2 S-Adenosyl-L-methionine + Uroporphyrinogen III → H+ + 2 S-Adenosyl-L-homocysteine + Dihydrosirohydrochlorin  (cytosol)
   Genes: unknown gene

5. S Adenosyl L methionine uroporphyrin III C methyltransferase, EC 1.3.1.76
   NAD+ + Dihydrosirohydrochlorin → 2 H+ + NADH + Sirohydrochlorin  (cytosol)
   Genes: unknown gene

6. S Adenosyl L methionine uroporphyrin III C methyltransferase, EC 4.99.1.4
   Fe2+ + Sirohydrochlorin → 2 H+ + Siroheme  (cytosol)
   Genes: unknown gene

7. FeII oxygen oxidoreductase, EC 1.16.3.1
   4 H+ + O2 + 4 Fe2+ → 2 H2O + 4 Iron (Fe3+)  (cytosol)
   Genes: Lactobacillus_kitasatonis_MAG_01__testmultiplegenomes.RAST.CDS.1732

8. Nicotinate nucleotide dimethylbenzimidazole phospho D ribosyltransferase, EC 2.4.2.21
   Nicotinate D-ribonucleotide + 5,6-Dimethylbenzimidazole → H+ + Nicotinate + N1-(5-Phospho-alpha-D-ribosyl)-5,6-dimethylbenzimidazole  (cytosol)
   Genes: unknown gene

9. R04594, EC 3.1.3.73
   H2O + N1-(5-Phospho-alpha-D-ribosyl)-5,6-dimethylbenzimidazole → Phosphate + N1-(alpha-D-ribosyl)-5,6-dimethylbenzimidazole  (cytosol)
   Genes: unknown gene

10. R05223, EC 2.7.8.26
   N1-(alpha-D-ribosyl)-5,6-dimethylbenzimidazole + Adenosine-GDP-cobinamide → H+ + GMP + Adenosylcobalamin  (cytosol)
   Genes: unknown gene

11. ATP cobinamide Cobeta adenosyltransferase, EC 2.5.1.17
   ATP + H+ + Cobinamide → Inorganic triphosphate + Adenosyl cobinamide  (cytosol)
   Genes: unknown gene

12. R05221, EC 2.7.1.156
   ATP + Adenosyl cobinamide → H+ + ADP + Adenosyl cobinamide phosphate  (cytosol)
   Genes: unknown gene

13. R05222, EC 2.7.7.62
   GTP + Adenosyl cobinamide phosphate → H+ + Diphosphate + Adenosine-GDP-cobinamide  (cytosol)
   Genes: unknown gene

Subsystem: Porphyrin and chlorophyll metabolism